Organism: Aquisphaera giovannonii OJF2, genome GCF_008087625.1 (Planctomycetota); 11 of 11 orthologous groups of one pathway present.

- PrsA, Phosphoribosylpyrophosphate synthetase (COG0462; EC 2.7.6.1): OJF2_RS28485 (WP_148596832.1, 330 aa)
- HisG, ATP phosphoribosyltransferase (COG0040; EC 2.4.2.17): OJF2_RS13035 (WP_148594111.1, 346 aa)
- HisI2, Phosphoribosyl-ATP pyrophosphohydrolase (COG0140; EC 3.6.1.31): OJF2_RS24335 (WP_148596104.1, 114 aa)
- HisI1, Phosphoribosyl-AMP cyclohydrolase (COG0139; EC 3.5.4.19): OJF2_RS27625 (WP_246196185.1, 161 aa)
- HisA, Phosphoribosylformimino-5-aminoimidazole carboxamide ribonucleotide (ProFAR) isomerase (COG0106; EC 5.3.1.16): OJF2_RS26330 (WP_148596450.1, 246 aa)
- HisF, Imidazole glycerol-phosphate, synthase subunit (COG0107; EC 4.3.2.10): OJF2_RS31130 (WP_315854427.1, 275 aa)
- HisH, Imidazole glycerol-phosphate synthase, glutamine amidotransferase subunit (COG0118; EC 4.3.2.10): OJF2_RS26325 (WP_148596449.1, 202 aa)
- HisB2, Imidazole glycerol-phosphate dehydratase (COG0131; EC 4.2.1.19): OJF2_RS29515 (WP_246196220.1, 198 aa)
- HisB1/GmhB, Histidinol phosphatase, HAD superfamily (COG0241; EC 3.1.3.15): OJF2_RS16145 (WP_148594648.1, 202 aa), OJF2_RS38340 (WP_148599118.1, 223 aa)
- HIS2, Histidinol phosphatase, PHP family (COG1387; EC 3.1.3.15): OJF2_RS11225 (WP_148593794.1, 582 aa), OJF2_RS30745 (WP_148597223.1, 293 aa)
- HisD, Histidinol dehydrogenase (COG0141; EC 1.1.1.23): OJF2_RS15065 (WP_210420534.1, 442 aa), OJF2_RS32405 (WP_148597520.1, 431 aa)

Pathway or system: Histidine biosynthesis.
